Organism: Stenotrophomonas terrae. Proteins placed by automatic annotation (unreviewed entries).

Sub-pathway: CoA from (R)-pantothenate
Step 1 of 5: pantothenate kinase (EC 2.7.1.33). Genes: coaX (ABB27_04440, A0A0R0CY78)
  (R)-pantothenate + ATP = (R)-4'-phosphopantothenate + ADP + H(+) [RHEA:16373]
Step 3 of 5: phosphopantothenoylcysteine decarboxylase (EC 4.1.1.36); phosphopantothenate--cysteine ligase (CTP) (EC 6.3.2.5). Genes: coaBC (ABB27_15360, A0A0R0C748)
  N-[(R)-4-phosphopantothenoyl]-L-cysteine + H(+) = (R)-4'-phosphopantetheine + CO2 [RHEA:16793]
  (R)-4'-phosphopantothenate + L-cysteine + CTP = N-[(R)-4-phosphopantothenoyl]-L-cysteine + CMP + diphosphate + H(+) [RHEA:19397]
Step 4 of 5: pantetheine-phosphate adenylyltransferase (EC 2.7.7.3). Genes: coaD (ABB27_16605, A0A0R0CGX6)
  (R)-4'-phosphopantetheine + ATP + H(+) = 3'-dephospho-CoA + diphosphate [RHEA:19801]
Step 5 of 5: dephospho-CoA kinase (EC 2.7.1.24). Genes: coaE (ABB27_15850, A0A0R0C8A9)
  3'-dephospho-CoA + ATP = ADP + CoA + H(+) [RHEA:18245]

Pathway: coenzyme A biosynthesis (cofactor biosynthesis) in Stenotrophomonas terrae.
